LPS core biosynthesis in Shewanella polaris

Class: Bacterial outer membrane biogenesis. Proteins placed by automatic annotation (unreviewed entries).

Member: D-glycero-beta-D-manno-heptose 1-phosphate adenylyltransferase (EC 2.7.7.70); D-glycero-beta-D-manno-heptose-7-phosphate kinase (EC 2.7.1.167). Genes: hldE (FH971_03305, A0A4Y5YC47)
  D-glycero-beta-D-manno-heptose 1-phosphate + ATP + H(+) = ADP-D-glycero-beta-D-manno-heptose + diphosphate [RHEA:27465]
  D-glycero-beta-D-manno-heptose 7-phosphate + ATP = D-glycero-beta-D-manno-heptose 1,7-bisphosphate + ADP + H(+) [RHEA:27473]
Member: lipid IVA 3-deoxy-D-manno-octulosonic acid transferase (EC 2.4.99.12). Genes: FH971_19855 (A0A4Y5YJY3)
  lipid IVA (E. coli) + CMP-3-deoxy-beta-D-manno-octulosonate = alpha-Kdo-(2->6)-lipid IVA (E. coli) + CMP + H(+) [RHEA:28066]
Member: 3-deoxy-D-manno-octulosonic acid kinase (EC 2.7.1.166). Genes: kdkA (FH971_19850, A0A4Y5YKK3)
  an alpha-Kdo-(2->6)-lipid IVA + ATP = a 4-O-phospho-alpha-Kdo-(2->6)-lipid IVA + ADP + H(+) [RHEA:74271]
